Glycine, serine and threonine metabolism - Polynucleobacter wuianus
KEGG pathway pwu00260
Organism: Polynucleobacter wuianus (Prokaryotes > Bacteria > Betaproteobacteria > Polynucleobacter)
Genes are placed on KEGG's reference pathway by orthology. The organism may not use every step.
Class: Metabolism > Amino acid metabolism

Serine is derived from 3-phospho-D-glycerate, an intermediate of glycolysis, and glycine is derived from serine. Threonine is an essential amino acid, which animals cannot synthesize. In bacteria and plants, threonine is derived from aspartate.

Threonine biosynthesis, aspartate => homoserine => threonine (module M00018, complete in this genome)
1) L-Aspartate => 4-Phospho-L-aspartate. ATP + L-Aspartate <=> ADP + 4-Phospho-L-aspartate (R00480, EC 2.7.2.4). Catalysed by aspartate kinase: A8O14_05695.
2) 4-Phospho-L-aspartate => L-Aspartate 4-semialdehyde. L-Aspartate 4-semialdehyde + Orthophosphate + NADP+ <=> 4-Phospho-L-aspartate + NADPH + H+ (R02291, EC 1.2.1.11). Catalysed by aspartate-semialdehyde dehydrogenase: A8O14_04345.
3) L-Aspartate 4-semialdehyde <=> L-Homoserine. L-Homoserine + NAD+ <=> L-Aspartate 4-semialdehyde + NADH + H+ (R01773, EC 1.1.1.3). Catalysed by homoserine dehydrogenase: A8O14_02220. Alternatively: L-Homoserine + NADP+ <=> L-Aspartate 4-semialdehyde + NADPH + H+ (R01775, EC 1.1.1.3). Catalysed by homoserine dehydrogenase: A8O14_02220.
4) L-Homoserine => O-Phospho-L-homoserine. ATP + L-Homoserine <=> ADP + O-Phospho-L-homoserine (R01771, EC 2.7.1.39). Catalysed by homoserine kinase type II: A8O14_09535.
5) O-Phospho-L-homoserine => L-Threonine. O-Phospho-L-homoserine + H2O <=> L-Threonine + Orthophosphate (R01466, EC 4.2.3.1). Catalysed by threonine synthase: A8O14_02225.

Serine biosynthesis, glycerate-3P => serine (module M00020, partly present)
1) 3-Phospho-D-glycerate <=> 3-Phosphonooxypyruvate. Reaction R01513. No gene is listed for this step.
2) 3-Phosphonooxypyruvate <=> O-Phospho-L-serine. O-Phospho-L-serine + 2-Oxoglutarate <=> 3-Phosphonooxypyruvate + L-Glutamate (R04173, EC 2.6.1.52). Catalysed by phosphoserine aminotransferase: A8O14_07775.
3) O-Phospho-L-serine => L-Serine. O-Phospho-L-serine + H2O <=> L-Serine + Orthophosphate (R00582, EC 3.1.3.3). Catalysed by phosphoserine phosphatase: A8O14_05400.

Further reactions
  Glycine <=> L-Serine. 5,10-Methylenetetrahydrofolate + Glycine + H2O <=> Tetrahydrofolate + L-Serine (R00945, EC 2.1.2.1). Catalysed by glycine hydroxymethyltransferase: glyA (A8O14_01490).
  L-Serine => Pyruvate. L-Serine <=> Pyruvate + Ammonia (R00220, EC 4.3.1.19). Catalysed by threonine dehydratase: A8O14_10610.
  Dihydrolipoylprotein => Lipoylprotein. Dihydrolipoylprotein + NAD+ <=> Lipoylprotein + NADH + H+ (R03815, EC 1.8.1.4). Catalysed by dihydrolipoyl dehydrogenase: A8O14_04155, A8O14_04610.
  Glycine <=> Glyoxylate. Glycine + 2-Oxoglutarate <=> Glyoxylate + L-Glutamate (R00372, EC 2.6.1.44). Catalysed by alanine-glyoxylate transaminase / serine-glyoxylate transaminase / serine-pyruvate transaminase: A8O14_07430.
  L-Allothreonine => L-2-Amino-3-oxobutanoic acid. L-Allothreonine + NADP+ <=> L-2-Amino-3-oxobutanoic acid + NADPH + H+ (R10851, EC 1.1.1.381). Catalysed by 3-hydroxy acid dehydrogenase / malonic semialdehyde reductase: A8O14_01875.
  L-Threonine => 2-Oxobutanoate. L-Threonine <=> 2-Oxobutanoate + Ammonia (R00996, EC 4.3.1.19). Catalysed by threonine dehydratase: A8O14_10610.
  L-Serine <=> Hydroxypyruvate. L-Serine + Pyruvate <=> Hydroxypyruvate + L-Alanine (R00585, EC 2.6.1.51). Catalysed by alanine-glyoxylate transaminase / serine-glyoxylate transaminase / serine-pyruvate transaminase: A8O14_07430.
  L-Serine <=> Glycine. L-Serine + Glyoxylate <=> Hydroxypyruvate + Glycine (R00588, EC 2.6.1.45). Catalysed by alanine-glyoxylate transaminase / serine-glyoxylate transaminase / serine-pyruvate transaminase: A8O14_07430.
  L-Serine => Phosphatidylserine. CDP-diacylglycerol + L-Serine <=> CMP + Phosphatidylserine (R01800, EC 2.7.8.8). Catalysed by CDP-diacylglycerol---serine O-phosphatidyltransferase: A8O14_04690.
  L-Serine => L-Tryptophan. L-Serine + Indoleglycerol phosphate <=> L-Tryptophan + D-Glyceraldehyde 3-phosphate + H2O (R02722, EC 4.2.1.20). Catalysed by tryptophan synthase alpha chain: A8O14_04370; tryptophan synthase beta chain: A8O14_04365.
  D-Glycerate <=> Hydroxypyruvate. D-Glycerate + NAD+ <=> Hydroxypyruvate + NADH + H+ (R01388, EC 1.1.1.81). Catalysed by glyoxylate/hydroxypyruvate/2-ketogluconate reductase: A8O14_01950.
  D-Glycerate <=> Hydroxypyruvate. D-Glycerate + NADP+ <=> Hydroxypyruvate + NADPH + H+ (R01392, EC 1.1.1.79, 1.1.1.81). Catalysed by glyoxylate/hydroxypyruvate/2-ketogluconate reductase: A8O14_01950.
  D-Glycerate => 2-Phospho-D-glycerate. D-Glycerate + ATP <=> 2-Phospho-D-glycerate + ADP (R08572, EC 2.7.1.165). Catalysed by glycerate 2-kinase: A8O14_10555.
  2-Phospho-D-glycerate <=> 3-Phospho-D-glycerate (R01518, EC 5.4.2.11). Catalysed by 2,3-bisphosphoglycerate-dependent phosphoglycerate mutase: gpmA (A8O14_10855); 2,3-bisphosphoglycerate-dependent phosphoglycerate mutase: A8O14_11330.

Other genes on the map
  A8O14_00135: glycine cleavage system protein H [K02437]

Modules complete in this genome
  Threonine biosynthesis, aspartate => homoserine => threonine (M00018)
